Gut microbiome atlas model msp_0302: Nitrogen metabolism
Organism: unclassified Clostridiales 2 (metagenomic species pangenome msp_0302)
6 reactions.
The model file names no subsystems; reactions are grouped by the subsystem or pathway that their identifiers have in BiGG, VMH, KEGG or MetaCyc, so a group may be only a fragment of its pathway.

1. Ammonia:(acceptor) oxidoreductase (rxn00109), EC 1.7.1.10, 1.7.99.1
   NADH + 2 H+ + Hydroxylamine => H2O + NAD + NH3  (cytosol)

2. ATP:carbamate phosphotransferase (rxn01016), EC 2.7.2.2
   ADP + Carbamoylphosphate => ATP + H+ + Carbamate  (cytosol)

3. reduced ferredoxin:dinitrogen oxidoreductase (ATP-hydrolysing) (rxn06874), EC 1.18.6.1
   16 H2O + 16 ATP + N2 + 8 Reducedferredoxin <=> 16 ADP + 16 Phosphate + 2 NH3 + 6 H+ + 8 Oxidizedferredoxin + H2  (cytosol)

4. ethylnitronate:oxygen 2-oxidoreductase (nitrite-forming) (rxn14250), EC 1.13.12.16
   O2 + FMNH2 + Ethylnitronate => H2O + FMN + Acetaldehyde + Nitrite  (cytosol)

5. Ferrocytochrome-c:oxygen oxidoreductase (rxn00567), EC 1.7.2.1
   2 H+ + Nitrite + Cytochrome c2+ => H2O + Cytochrome c3+ + NO  (cytosol)

6. ammonia:ferricytochrome-c oxidoreductase (rxn03978), EC 1.7.2.2
   2 H2O + NH3 + 6 Cytochrome c3+ => 8 H+ + Nitrite + 6 Cytochrome c2+  (cytosol)